One subsystem of EMBL GEMs Selenihalanaerobacter shriftii ATCC BAA 73, a genome-scale metabolic model of Selenihalanaerobacter shriftii ATCC BAA 73: 3 reactions.
The model file names no subsystems; reactions are grouped by the subsystem or pathway that their identifiers have in BiGG, VMH, KEGG or MetaCyc, so a group may be only a fragment of its pathway.

- 3 H2O + 3 NADP+ + Methanethiol ⇌ 4 H+ + Methanesulfonate + 3 NADPH in the cytosol. Metanesulfonate reductase  NADPH2 (EC 1.8.2.2), no gene assigned.
- H2O + 3'-Phosphoadenylyl sulfate → 2 H+ + Adenosine 3',5'-bisphosphate + Sulfate in the cytosol. PAPSSH (EC 3.6.2.2), no gene assigned.
- 2 Reduced glutathione + Thiosulfate ⇌ Oxidized glutathione + Hydrogen sulfide + Sulfite in the cytosol. Thiosulfate Reductase (EC 2.8.1.3), no gene assigned.

Subsystem: Sulfur metabolism